# Terpenoid backbone biosynthesis - Kosakonia calanthes
KEGG pathway kca00900
Organism: Kosakonia calanthes (Prokaryotes > Bacteria > Enterobacteria > Kosakonia)
The steps and any description are KEGG's general ones. This genome's genes are matched to them by orthology.
Only part of this genome's gene assignments is listed here.
Class: Metabolism > Metabolism of terpenoids and polyketides

C5 isoprenoid biosynthesis, non-mevalonate pathway (module M00096, complete in this genome):
(1) D-Glyceraldehyde 3-phosphate + Pyruvate <=> 1-Deoxy-D-xylulose 5-phosphate. Pyruvate + D-Glyceraldehyde 3-phosphate <=> 1-Deoxy-D-xylulose 5-phosphate + CO2 (R05636, EC 2.2.1.7). Catalysed by 1-deoxy-D-xylulose-5-phosphate synthase: dxs (AAEY27_16755).
(2) 1-Deoxy-D-xylulose 5-phosphate => 2-C-Methyl-D-erythritol 4-phosphate. 2-C-Methyl-D-erythritol 4-phosphate + NADP+ <=> 1-Deoxy-D-xylulose 5-phosphate + NADPH + H+ (R05688, EC 1.1.1.267). Catalysed by 1-deoxy-D-xylulose-5-phosphate reductoisomerase: ispC (AAEY27_17890).
(3) 2-C-Methyl-D-erythritol 4-phosphate => 4-(Cytidine 5'-diphospho)-2-C-methyl-D-erythritol. 2-C-Methyl-D-erythritol 4-phosphate + CTP <=> 4-(Cytidine 5'-diphospho)-2-C-methyl-D-erythritol + Diphosphate (R05633, EC 2.7.7.60). Catalysed by 2-C-methyl-D-erythritol 4-phosphate cytidylyltransferase: ispD (AAEY27_04790).
(4) 4-(Cytidine 5'-diphospho)-2-C-methyl-D-erythritol => 2-Phospho-4-(cytidine 5'-diphospho)-2-C-methyl-D-erythritol. 4-(Cytidine 5'-diphospho)-2-C-methyl-D-erythritol + ATP <=> 2-Phospho-4-(cytidine 5'-diphospho)-2-C-methyl-D-erythritol + ADP (R05634, EC 2.7.1.148). Catalysed by 4-diphosphocytidyl-2-C-methyl-D-erythritol kinase: ispE (AAEY27_10410).
(5) 2-Phospho-4-(cytidine 5'-diphospho)-2-C-methyl-D-erythritol => 2-C-Methyl-D-erythritol 2,4-cyclodiphosphate. 2-Phospho-4-(cytidine 5'-diphospho)-2-C-methyl-D-erythritol <=> 2-C-Methyl-D-erythritol 2,4-cyclodiphosphate + CMP (R05637, EC 4.6.1.12). Catalysed by 2-C-methyl-D-erythritol 2,4-cyclodiphosphate synthase: ispF (AAEY27_04795).
(6) 2-C-Methyl-D-erythritol 2,4-cyclodiphosphate => 1-Hydroxy-2-methyl-2-butenyl 4-diphosphate. 2-C-Methyl-D-erythritol 2,4-cyclodiphosphate + 2 Reduced ferredoxin <=> 1-Hydroxy-2-methyl-2-butenyl 4-diphosphate + H2O + 2 Oxidized ferredoxin (R08689, EC 1.17.7.1). Catalysed by (E)-4-hydroxy-3-methylbut-2-enyl-diphosphate synthase: ispG (AAEY27_06315). Alternatively: 1-Hydroxy-2-methyl-2-butenyl 4-diphosphate + H2O + Oxidized flavodoxin <=> 2-C-Methyl-D-erythritol 2,4-cyclodiphosphate + Reduced flavodoxin (R10859, EC 1.17.7.3). Catalysed by (E)-4-hydroxy-3-methylbut-2-enyl-diphosphate synthase: ispG.
(7) 1-Hydroxy-2-methyl-2-butenyl 4-diphosphate => Isopentenyl diphosphate. 1-Hydroxy-2-methyl-2-butenyl 4-diphosphate + 2 Reduced ferredoxin + 2 H+ <=> Isopentenyl diphosphate + 2 Oxidized ferredoxin + H2O (R05884, EC 1.17.7.4). Catalysed by 4-hydroxy-3-methylbut-2-en-1-yl diphosphate reductase: ispH (AAEY27_18490).
(8) Isopentenyl diphosphate <=> Dimethylallyl diphosphate (R01123, EC 5.3.3.2). Catalysed by isopentenyl-diphosphate Delta-isomerase: idi (AAEY27_04245).

C10-C20 isoprenoid biosynthesis, bacteria (module M00364, complete in this genome):
(1) Dimethylallyl diphosphate + Isopentenyl diphosphate => Geranyl diphosphate. Dimethylallyl diphosphate + Isopentenyl diphosphate <=> Diphosphate + Geranyl diphosphate (R01658, EC 2.5.1.1). Catalysed by farnesyl diphosphate synthase: ispA (AAEY27_16750).
(2) Geranyl diphosphate + Isopentenyl diphosphate => trans,trans-Farnesyl diphosphate. Geranyl diphosphate + Isopentenyl diphosphate <=> Diphosphate + trans,trans-Farnesyl diphosphate (R02003, EC 2.5.1.10). Catalysed by farnesyl diphosphate synthase: ispA.
(3) trans,trans-Farnesyl diphosphate + Isopentenyl diphosphate => Geranylgeranyl diphosphate. Reaction R02061.

Further reactions:
- 1-Hydroxy-2-methyl-2-butenyl 4-diphosphate => Dimethylallyl diphosphate. Dimethylallyl diphosphate + 2 Oxidized ferredoxin + H2O <=> 1-Hydroxy-2-methyl-2-butenyl 4-diphosphate + 2 Reduced ferredoxin + 2 H+ (R08210, EC 1.17.7.4). Catalysed by 4-hydroxy-3-methylbut-2-en-1-yl diphosphate reductase: ispH.
- trans,trans-Farnesyl diphosphate => di-trans,poly-cis-Undecaprenyl diphosphate. trans,trans-Farnesyl diphosphate + 8 Isopentenyl diphosphate <=> di-trans,poly-cis-Undecaprenyl diphosphate + 8 Diphosphate (R06447, EC 2.5.1.31). Catalysed by undecaprenyl diphosphate synthase: ispU (AAEY27_17885).
- trans,trans-Farnesyl diphosphate => all-trans-Octaprenyl diphosphate. trans,trans-Farnesyl diphosphate + 5 Isopentenyl diphosphate <=> all-trans-Octaprenyl diphosphate + 5 Diphosphate (R09248, EC 2.5.1.90). Catalysed by octaprenyl-diphosphate synthase: ispB (AAEY27_02700).

Modules complete in this genome:
- C10-C20 isoprenoid biosynthesis, bacteria (M00364)
- C5 isoprenoid biosynthesis, non-mevalonate pathway (M00096)
